AMP biosynthesis via de novo pathway in Agrococcus carbonis

Class: Purine metabolism. Proteins placed by automatic annotation (unreviewed entries).

Sub-pathway: AMP from IMP
Step 1 of 2: adenylosuccinate synthase (EC 6.3.4.4). Genes: purA (SAMN04489719_1178, A0A1H1N5V8)
  IMP + L-aspartate + GTP = N(6)-(1,2-dicarboxyethyl)-AMP + GDP + phosphate + 2 H(+) [RHEA:15753]
